One subsystem of 2714355.3 (emmamglass/ProbioticsAndWomensHealth), a genome-scale metabolic model of Vescimonas coprocola: 14 reactions and 19 genes.
The model file names no subsystems; reactions are grouped by the subsystem or pathway that their identifiers have in BiGG, VMH, KEGG or MetaCyc, so a group may be only a fragment of its pathway.
Identifiers like oan:Oant_4591 are KEGG genes, often of other species, which seem to stand in for this genome's matching genes.

1. ATP:(R)-glycerate 2-phosphotransferase, EC 2.7.1.-, 2.7.1.165, 2.7.1.31
   ATP + Glycerate <=> 2-Phospho-D-glycerate + ADP + H+  (cytosol)
   Genes: oan:Oant_4591

2. Phosphogluconate Dehydrogenase (Decarboxylating), EC 1.1.1.351, 1.1.1.44
   6-Phospho-D-gluconate + NADP <=> NADPH + CO2 + D-Ribulose5-phosphate  (cytosol)
   Genes: snu:SPNA45_01674

3. Erythrose-4-Phosphate Epimerase, EC 5.1.3.1
   D-Ribulose5-phosphate <=> D-Xylulose5-phosphate  (cytosol)
   Genes: obj:EIO64_10600

4. Transketolase, EC 2.2.1.1
   D-Xylulose5-phosphate + alpha-D-Ribose 5-phosphate <=> Glyceraldehyde3-phosphate + Sedoheptulose7-phosphate  (cytosol)
   Genes: ova:OBV_37260 or ova:OBV_37250 or apv:Apar_0129

5. D-Fructose 6-phosphate:D-glyceraldehyde-3-phosphate glycolaldehyde transferase, EC 2.2.1.1
   D-Xylulose5-phosphate + D-Erythrose4-phosphate <=> 6-O-phosphonato-beta-D-fructofuranose + Glyceraldehyde3-phosphate  (cytosol)
   Genes: ova:OBV_37260 or ova:OBV_37250 or apv:Apar_0129

6. 2-Dehydro-3-Deoxy-D-Gluconate-6-Phosphate D-Glyceraldehyde-3-Phosphate-Lyase, EC 4.1.2.-, 4.1.2.14
   2-Keto-3-deoxy-6-phosphogluconate <=> Pyruvate + Glyceraldehyde3-phosphate  (cytosol)
   Genes: ibu:IB211_00312 or abat:CFX1CAM_0512

7. 2-Deoxy-D-Ribose-5-Phosphate Acetaldehyde-Lyase (D-Glyceraldehyde-3-Phosphate-Forming), EC 4.1.2.4
   deoxyribose-5-phosphate <=> Acetaldehyde + Glyceraldehyde3-phosphate  (cytosol)
   Genes: tid:Thein_0176 or ova:OBV_35910

8. D-Xylulose 5-Phosphate D-Glyceraldehyde-3-Phosphate-Lyase (Adding Phosphate; Acetyl-Phosphate-Forming), EC 4.1.2.22, 4.1.2.9
   Phosphate + D-Xylulose5-phosphate => H2O + Glyceraldehyde3-phosphate + Acetylphosphate  (cytosol)
   Genes: fpla:A4U99_07385

9. 5-phosphoribose isomerase, EC 5.3.1.6
   ribose-5-phosphate <=> D-Ribulose5-phosphate  (cytosol)
   Genes: obj:EIO64_07165 or pcay:FRD00_24375

10. ATP:2-dehydro-3-deoxy-D-gluconate 6-phosphotransferase, EC 2.7.1.45
   2-keto-3-deoxygluconate + ATP <=> 2-Dehydro-3-deoxy-D-galactonate 6-phosphate + ADP + H+  (cytosol)
   Genes: abat:CFX1CAM_0511 or ibu:IB211_00313

11. Phosphoglucomutase, EC 5.4.2.2, 5.4.2.7
   Ribose 1-phosphate <=> alpha-D-Ribose 5-phosphate  (cytosol)
   Genes: obj:EIO64_02705 or salx:SALLE_v1c03860

12. Ribokinase, EC 2.7.1.15
   D-Ribose + ATP <=> ADP + H+ + ribose-5-phosphate  (cytosol)
   Genes: cbol:CGC65_21240

13. 5-phosphoribose pyrophosphorylase, EC 2.7.6.1
   ATP + ribose-5-phosphate <=> AMP + H+ + PRPP  (cytosol)
   Genes: obj:EIO64_11600

14. Deoxyribokinase, EC 2.7.1.15
   ADP + H+ + deoxyribose-5-phosphate <=> Thyminose + ATP  (cytosol)
   Genes: cbol:CGC65_21240

Genes: ova:OBV_37260, ova:OBV_37250, apv:Apar_0129, obj:EIO64_10600, oan:Oant_4591, snu:SPNA45_01674, ibu:IB211_00312, abat:CFX1CAM_0512, abat:CFX1CAM_0511, ibu:IB211_00313, obj:EIO64_07165, pcay:FRD00_24375, tid:Thein_0176, ova:OBV_35910, fpla:A4U99_07385, obj:EIO64_02705, salx:SALLE_v1c03860, obj:EIO64_11600, cbol:CGC65_21240

Subsystem: Pentose phosphate pathway